Type IV secretion system in Paraconexibacter antarcticus 02-257

Genome GCF_024220175.1 (Actinomycetota); 2 of 18 orthologous groups present.

- VirB4, Type IV secretion system ATPase VirB4 (COG3451): NBH00_RS08020 (WP_254572815.1, 796 aa), NBH00_RS18765 (WP_254570106.1, 188 aa), NBH00_RS21620 (WP_254570645.1, 816 aa)
- VirD4, Type IV secretion/DNA transfer system ATPase VirD4/TraG/TraD (COG3505): NBH00_RS08040 (WP_254572819.1, 518 aa), NBH00_RS21600 (WP_254570641.1, 964 aa)
Not found in this genome: VirB1 (COG6031), VirB2 (COG3838), VirB3 (COG3702), VirB5 (COG6032), VirB6 (COG3704), VirB7 (COG6033), VirB8 (COG3736), VirB9 (COG3504), VirB10 (COG2948), VirB11 (COG0630), VirD2 (COG3843), VirJ (COG3946), TraF (COG4959), TrbD (COG5268), TrbF (COG3701), TrbL (COG3846)
